Calvin cycle in Tripterygium wilfordii

Class: Carbohydrate biosynthesis. Proteins placed by automatic annotation (unreviewed entries).

Member: phosphoribulokinase (EC 2.7.1.19). Genes: HS088_TW20G00109 (A0A7J7C715), HS088_TW15G00507 (A0A7J7CLT4)
  D-ribulose 5-phosphate + ATP = D-ribulose 1,5-bisphosphate + ADP + H(+) [RHEA:19365]
